L-methionine biosynthesis via salvage pathway in Phormidesmis priestleyi ULC007

Class: Amino-acid biosynthesis. Proteins placed by automatic annotation (unreviewed entries).

Sub-pathway: S-methyl-5-thio-alpha-D-ribose 1-phosphate from S-methyl-5'-thioadenosine (phosphorylase route)
Step 1 of 1: S-methyl-5'-thioadenosine phosphorylase (EC 2.4.2.28). Genes: mtnP (C7B65_16275, A0A2T1DCQ1)
  S-methyl-5'-thioadenosine + phosphate = 5-(methylsulfanyl)-alpha-D-ribose 1-phosphate + adenine [RHEA:11852]

Sub-pathway: L-methionine from S-methyl-5-thio-alpha-D-ribose 1-phosphate
Step 1 of 6: S-methyl-5-thioribose-1-phosphate isomerase (EC 5.3.1.23). Genes: mtnA (C7B65_12130, A0A2T1DFN5)
  5-(methylsulfanyl)-alpha-D-ribose 1-phosphate = 5-(methylsulfanyl)-D-ribulose 1-phosphate [RHEA:19989]
